Organism: Vibrio vulnificus CMCP6. Proteins placed by automatic annotation (unreviewed entries).

Other members. Genes: VV1_0265 (A0A3Q0L1L9), ubiJ (VV1_0908, A0A3Q0L2X2), ubiK (VV1_1078, A0A3Q0L328), VV1_1553 (A0A3Q0L3S9), ubiH (VV1_1552, A0A3Q0L3T0), ubiV (VV1_1712, A0A3Q0L465), ubiT (VV1_1715, A0A3Q0L473), ubiU (VV1_1713, A0A3Q0L479)

Pathway: ubiquinone biosynthesis (cofactor biosynthesis) in Vibrio vulnificus CMCP6.
